Target: A6KKA6
Organism: Rattus norvegicus (translated from human by orthology)
Identifier: A6KKA6

Regulation collected from pathway and interaction resources:
G3bp1 activates A6KKA6 [HINT, SIGNOR; PMID 33961781, 34901782, 35271311, 23279204]
Foxp3 regulates transcription of A6KKA6 [HTRIdb; PMID 20554955]
Binding partners, no direction known: Abl1 [DOMINO, SPIKE; PMID 17474147]; Nufip2 [HINT, HuRI, IntAct; PMID 19615732, 33961781, 35271311, 32296183]; Rela [CancerCellMap, NetPath; PMID 10969074]; Usp10 [BioGRID, ELM, HINT, HuRI, IntAct; PMID 29378906, 11439350, 25658430, 19615732, 33495715, 33961781, 34901782, 35271311, 25416956, 29892012, 31515488]